RNA polymerase - Tateyamaria sp. SN3-11
KEGG pathway tate03020
Organism: Tateyamaria sp. SN3-11 (Prokaryotes > Bacteria > Alphaproteobacteria > Tateyamaria)
The steps and any description are KEGG's general ones. This genome's genes are matched to them by orthology.
Only part of this genome's gene assignments is listed here.
Class: Genetic Information Processing > Transcription

Genes
rpoB (ACMHLQ_15790): DNA-directed RNA polymerase subunit beta [K03043; EC 2.7.7.6]
rpoC (ACMHLQ_15800): DNA-directed RNA polymerase subunit beta' [K03046; EC 2.7.7.6]
rpoZ (ACMHLQ_15505): DNA-directed RNA polymerase subunit omega [K03060; EC 2.7.7.6]
